L-histidine degradation into L-glutamate in Pluralibacter gergoviae

Class: Amino-acid degradation. Proteins placed by automatic annotation (unreviewed entries).

Sub-pathway: N-formimidoyl-L-glutamate from L-histidine
Step 1 of 3: histidine ammonia-lyase (EC 4.3.1.3). Genes: hutH (ABW06_14035, A0A089PPM2)
  L-histidine = trans-urocanate + NH4(+) [RHEA:21232]
Step 2 of 3: urocanate hydratase (EC 4.2.1.49). Genes: hutU (ABW06_14030, A0A0J5L2R7)
  4-imidazolone-5-propanoate = trans-urocanate + H2O [RHEA:13101]
Step 3 of 3: imidazolonepropionase (EC 3.5.2.7). Genes: hutI (ABW06_14005, A0A0J5PRN7)
  4-imidazolone-5-propanoate + H2O = N-formimidoyl-L-glutamate [RHEA:23660]

Sub-pathway: L-glutamate from N-formimidoyl-L-glutamate (hydrolase route)
Step 1 of 1: formimidoylglutamase (EC 3.5.3.8). Genes: hutG (ABW06_14010, A0A0J5KZX8)
  N-formimidoyl-L-glutamate + H2O = formamide + L-glutamate [RHEA:22492]
